A KEGG organism pathway
Organism: Yersinia kristensenii (Prokaryotes > Bacteria > Enterobacteria > Yersinia)
Derived from the reference map by orthology, which does not show that the pathway is active here.

Reactions:
  Propenoyl-CoA <=> 3-Hydroxypropionyl-CoA. 3-Hydroxypropionyl-CoA <=> Propenoyl-CoA + H2O (R03045, EC 4.2.1.17). Catalysed by 3-hydroxyacyl-CoA dehydrogenase / enoyl-CoA hydratase / 3-hydroxybutyryl-CoA epimerase: fadJ (HRD70_11320); 3-hydroxyacyl-CoA dehydrogenase / enoyl-CoA hydratase / 3-hydroxybutyryl-CoA epimerase / enoyl-CoA isomerase: fadB (HRD70_05905).
  3-Oxopropanoate => Acetyl-CoA. 3-Oxopropanoate + CoA + NAD+ <=> Acetyl-CoA + CO2 + NADH + H+ (R00705, EC 1.2.1.18, 1.2.1.27). Catalysed by malonate-semialdehyde dehydrogenase (acetylating) / methylmalonate-semialdehyde dehydrogenase: HRD70_03580.
  3-Oxopropanoate => Acetyl-CoA. 3-Oxopropanoate + CoA + NADP+ <=> Acetyl-CoA + CO2 + NADPH + H+ (R00706, EC 1.2.1.18). Catalysed by malonate-semialdehyde dehydrogenase (acetylating) / methylmalonate-semialdehyde dehydrogenase: HRD70_03580.
  (Z)-But-2-ene-1,2,3-tricarboxylate <=> (2S,3R)-3-Hydroxybutane-1,2,3-tricarboxylate. (2S,3R)-3-Hydroxybutane-1,2,3-tricarboxylate <=> (Z)-But-2-ene-1,2,3-tricarboxylate + H2O (R04425, EC 4.2.1.99). Catalysed by aconitate hydratase 2 / 2-methylisocitrate dehydratase: acnB (HRD70_08420).
  Propanoyl-CoA <=> Propionyladenylate. Propionyladenylate + CoA <=> AMP + Propanoyl-CoA (R00926, EC 6.2.1.1). Catalysed by acetyl-CoA synthetase: acs (HRD70_05960).
  Propionyladenylate <=> Propanoate. ATP + Propanoate <=> Diphosphate + Propionyladenylate (R01354, EC 6.2.1.1). Catalysed by acetyl-CoA synthetase: acs.
  Propanoyl phosphate <=> Propanoyl-CoA. Propanoyl-CoA + Orthophosphate <=> Propanoyl phosphate + CoA (R00921, EC 2.3.1.222, 2.3.1.8). Catalysed by phosphate acetyltransferase: pta (HRD70_11575); phosphate propanoyltransferase: HRD70_18665.
  2-Oxobutanoate <=> Propanoyl-CoA. 2-Oxobutanoate + CoA <=> Propanoyl-CoA + Formate (R06987, EC 2.3.1.54). Catalysed by formate C-acetyltransferase: pflB (HRD70_12545), pflB (HRD70_00820).
  Enzyme N6-(dihydrolipoyl)lysine => Enzyme N6-(lipoyl)lysine. Enzyme N6-(dihydrolipoyl)lysine + NAD+ <=> Enzyme N6-(lipoyl)lysine + NADH + H+ (R07618, EC 1.8.1.4). Catalysed by dihydrolipoyl dehydrogenase: lpdA (HRD70_08400), HRD70_05145.
  Propanoate <=> Propanoyl phosphate. ATP + Propanoate <=> ADP + Propanoyl phosphate (R01353, EC 2.7.2.1, 2.7.2.15). Catalysed by acetate kinase: ackA (HRD70_11580); propionate kinase: tdcD (HRD70_00825); propionate kinase: HRD70_18715.
  Propenoyl-CoA => Propanoyl-CoA. Propanoyl-CoA + NADP+ <=> Propenoyl-CoA + NADPH + H+ (R00919, EC 1.3.1.-). Catalysed by acrylyl-CoA reductase (NADPH): HRD70_02305.
  Acetyl-CoA => Malonyl-CoA. ATP + Acetyl-CoA + HCO3- <=> ADP + Orthophosphate + Malonyl-CoA (R00742, EC 6.4.1.2). Catalysed by acetyl-CoA carboxylase, biotin carboxylase subunit: accC (HRD70_02330); acetyl-CoA carboxylase carboxyl transferase subunit alpha: accA (HRD70_22060); acetyl-CoA carboxylase carboxyl transferase subunit beta: accD (HRD70_11485); acetyl-CoA carboxylase biotin carboxyl carrier protein: accB (HRD70_02325).
  (S)-Methylmalonate semialdehyde => Propanoyl-CoA. (S)-Methylmalonate semialdehyde + CoA + NAD+ <=> Propanoyl-CoA + CO2 + NADH + H+ (R00935, EC 1.2.1.27). Catalysed by malonate-semialdehyde dehydrogenase (acetylating) / methylmalonate-semialdehyde dehydrogenase: HRD70_03580.
  Succinate <=> Succinyl-CoA. ATP + Succinate + CoA <=> ADP + Orthophosphate + Succinyl-CoA (R00405, EC 6.2.1.5). Catalysed by succinyl-CoA synthetase alpha subunit: sucD (HRD70_19665); succinyl-CoA synthetase beta subunit: sucC (HRD70_19670).
  Glycerone phosphate => Methylglyoxal. Glycerone phosphate <=> Methylglyoxal + Orthophosphate (R01016, EC 4.2.3.3). Catalysed by methylglyoxal synthase: HRD70_12805.
  Methylglyoxal => Hydroxyacetone. Methylglyoxal + NADPH + H+ <=> Hydroxyacetone + NADP+ (R02528, EC 1.1.1.-). Catalysed by NADP-dependent alcohol dehydrogenase: yqhD (HRD70_01470).
  Hydroxyacetone => Propane-1,2-diol. Propane-1,2-diol + NAD+ <=> Hydroxyacetone + NADH + H+ (R10717, EC 1.1.1.6). Catalysed by glycerol dehydrogenase: HRD70_07650.
  Propane-1,2-diol <=> (S)-Lactaldehyde. Propane-1,2-diol + NAD+ <=> (S)-Lactaldehyde + NADH + H+ (R02257, EC 1.1.1.77). Catalysed by lactaldehyde reductase: fucO (HRD70_09085).
  (S)-Lactaldehyde <=> Methylglyoxal. (S)-Lactaldehyde + NAD+ <=> Methylglyoxal + NADH + H+ (R10715, EC 1.1.1.6). Catalysed by glycerol dehydrogenase: HRD70_07650.
  Propane-1,2-diol => Propanal. Propane-1,2-diol <=> Propanal + H2O (R02376, EC 4.2.1.28). Catalysed by propanediol dehydratase large subunit: pduC (HRD70_18630); propanediol dehydratase medium subunit: HRD70_18635; propanediol dehydratase small subunit: pduE (HRD70_18640).
  Propanal => Propane-1-ol. Propane-1-ol + NAD+ <=> Propanal + NADH + H+ (R02377, EC 1.1.1.202). Catalysed by 1-propanol dehydrogenase: HRD70_18690.
  Propanal => Propanoyl-CoA. Propanal + NAD+ + CoA <=> Propanoyl-CoA + NADH + H+ (R09097, EC 1.2.1.87). Catalysed by propionaldehyde dehydrogenase: HRD70_18685.

Compounds on the reference map, across all species:
Acetyl-CoA; Succinate; Thiamin diphosphate; Malonyl-CoA; Succinyl-CoA; beta-Alanine; Propanoyl-CoA; 2-Oxobutanoate; Glycerone phosphate; Propanoate; (S)-Lactate; 3-Oxopropanoate; (S)-Lactaldehyde; Propanal; Acrylic acid; Methylglyoxal; Propane-1,2-diol; (S)-Methylmalonyl-CoA; Propynoate; Lactoyl-CoA; Propenoyl-CoA; 3-Hydroxypropanoate; (R)-Methylmalonyl-CoA; Methylmalonate; 2-Methylcitrate; beta-Alanyl-CoA; Propanoyl phosphate; (Z)-But-2-ene-1,2,3-tricarboxylate; (2S,3R)-3-Hydroxybutane-1,2,3-tricarboxylate; Hydroxyacetone; 3-Hydroxypropionyl-CoA; Propane-1-ol; Propionyladenylate; 2-Hydroxybutanoic acid; 3-Oxopropionyl-CoA; (S)-Methylmalonate semialdehyde; Enzyme N6-(lipoyl)lysine; Enzyme N6-(dihydrolipoyl)lysine; 2-(alpha-Hydroxypropyl)thiamine diphosphate; Enzyme N6-(S-propyldihydrolipoyl)lysine; 2-Methyl-trans-aconitate

The pathway described above: Propanoate metabolism - Yersinia kristensenii
KEGG pathway yki00640
Class: Metabolism > Carbohydrate metabolism

Related pathways:
  Glycolysis / Gluconeogenesis; Citrate cycle (TCA cycle); Glycine, serine and threonine metabolism; Cysteine and methionine metabolism; Valine, leucine and isoleucine degradation; beta-Alanine metabolism; Pyruvate metabolism; C5-Branched dibasic acid metabolism; Pantothenate and CoA biosynthesis
